Organism: Corynebacterium pollutisoli. Proteins placed by automatic annotation (unreviewed entries).

Sub-pathway: AMP from ADP
Step 1 of 1: adenylate kinase (EC 2.7.4.3). Genes: adk (SAMN06295981_1304, A0A1X7J767)
  AMP + ATP = 2 ADP [RHEA:12973]

Sub-pathway: AMP from adenine
Step 1 of 1: adenine phosphoribosyltransferase (EC 2.4.2.7). Genes: apt (SAMN06295981_2279, A0A1X7K8J6)
  AMP + diphosphate = 5-phospho-alpha-D-ribose 1-diphosphate + adenine [RHEA:16609]

Pathway: AMP biosynthesis via salvage pathway (purine metabolism) in Corynebacterium pollutisoli.
